Organism: Allium sativum
Source: MapMan bin assignment (PLAZA 5.0)

Genes assigned to this bin (7):
Asa5G05180, Asa7G05503, Asa2G07044, Asa4G01878, Asa5G03109, Asa2G01090, Asa2G01276

MapMan bin: Vesicle trafficking > ER export trafficking > protein cargo receptor activities > P24 GPI-anchor protein cargo receptor complex > component p24-delta
Identifier: 22.1.2.1.2
Parent bin: Vesicle trafficking > ER export trafficking > protein cargo receptor activities > P24 GPI-anchor protein cargo receptor complex
